L-lysine biosynthesis via DAP pathway in Peptoclostridium litorale DSM 5388

Class: Amino-acid biosynthesis. Proteins placed by automatic annotation (unreviewed entries).

Sub-pathway: (S)-tetrahydrodipicolinate from L-aspartate
Step 1 of 4: aspartate kinase (EC 2.7.2.4). Genes: lysC2 (CLIT_23c03550, A0A069RBD2), dapG (CLIT_11c02430, A0A069RDR8), lysC (CLIT_10c01230, A0A069RED0)
  L-aspartate + ATP = 4-phospho-L-aspartate + ADP [RHEA:23776]
Step 2 of 4: aspartate-semialdehyde dehydrogenase (EC 1.2.1.11). Genes: asd (CLIT_10c00390, A0A069RCA1)
  L-aspartate 4-semialdehyde + phosphate + NADP(+) = 4-phospho-L-aspartate + NADPH + H(+) [RHEA:24284]
Step 3 of 4: 4-hydroxy-tetrahydrodipicolinate synthase (EC 4.3.3.7). Genes: dapA (CLIT_10c00380, A0A069R9Y4)
  L-aspartate 4-semialdehyde + pyruvate = (2S,4S)-4-hydroxy-2,3,4,5-tetrahydrodipicolinate + H2O + H(+) [RHEA:34171]
Step 4 of 4: 4-hydroxy-tetrahydrodipicolinate reductase (EC 1.17.1.8). Genes: dapB (CLIT_10c00370, A0A069RGK2)
  (S)-2,3,4,5-tetrahydrodipicolinate + NADP(+) + H2O = (2S,4S)-4-hydroxy-2,3,4,5-tetrahydrodipicolinate + NADPH + H(+) [RHEA:35331]
  (S)-2,3,4,5-tetrahydrodipicolinate + NAD(+) + H2O = (2S,4S)-4-hydroxy-2,3,4,5-tetrahydrodipicolinate + NADH + H(+) [RHEA:35323]

Sub-pathway: LL-2,6-diaminopimelate from (S)-tetrahydrodipicolinate (acetylase route)
Step 1 of 3: tetrahydrodipicolinate N-acetyltransferase (EC 2.3.1.89). Genes: dapH (CLIT_10c00360, A0A069RHY6)
  (S)-2,3,4,5-tetrahydrodipicolinate + acetyl-CoA + H2O = L-2-acetamido-6-oxoheptanedioate + CoA [RHEA:13085]

Sub-pathway: DL-2,6-diaminopimelate from LL-2,6-diaminopimelate
Step 1 of 1: diaminopimelate epimerase (EC 5.1.1.7). Genes: dapF (CLIT_23c02930, A0A069RAF2)
  (2S,6S)-2,6-diaminopimelate = meso-2,6-diaminopimelate [RHEA:15393]

Sub-pathway: L-lysine from DL-2,6-diaminopimelate
Step 1 of 1: diaminopimelate decarboxylase (EC 4.1.1.20). Genes: lysA (CLIT_23c03560, A0A069RAJ3)
  meso-2,6-diaminopimelate + H(+) = L-lysine + CO2 [RHEA:15101]
